Protein lipoylation via endogenous pathway in Teichococcus aestuarii

Class: Protein modification. Proteins placed by automatic annotation (unreviewed entries).

Sub-pathway: protein N(6)-(lipoyl)lysine from octanoyl-[acyl-carrier-protein]
Step 1 of 2: lipoyl(octanoyl) transferase (EC 2.3.1.181). Genes: lipB (CR165_17670, A0A2U1V0L4)
  octanoyl-[ACP] + L-lysyl-[protein] = N(6)-octanoyl-L-lysyl-[protein] + holo-[ACP] + H(+) [RHEA:17665]
Step 2 of 2: lipoyl synthase (EC 2.8.1.8). Genes: lipA (CR165_19345, A0A2U1UZM8)
  [[Fe-S] cluster scaffold protein carrying a second [4Fe-4S](2+) cluster] + N(6)-octanoyl-L-lysyl-[protein] + 2 oxidized [2Fe-2S]-[ferredoxin] + 2 S-adenosyl-L-methionine + 4 H(+) = [[Fe-S] cluster scaffold protein] + N(6)-[(R)-dihydrolipoyl]-L-lysyl-[protein] + 4 Fe(3+) + 2 hydrogen sulfide + 2 5'-deoxyadenosine + 2 L-methionine + 2 reduced [2Fe-2S]-[ferredoxin] [RHEA:16585]
